MapMan bin: Vesicle trafficking > ER export trafficking > Coat protein II (COPII) coatomer machinery > coat protein recruiting > small GTPase (Sar1)
Species: Chenopodium quinoa
Database: MapMan bin assignment (PLAZA 5.0)
Identifier: 22.1.1.2.1
Parent bin: Vesicle trafficking > ER export trafficking > Coat protein II (COPII) coatomer machinery > coat protein recruiting

Genes assigned to this bin (7):
AUR62005277, AUR62011821, AUR62016134, AUR62024665, LOC110736766, LOC110738039, LOC110738062
